FAM9A
Organism: Homo sapiens
Evidence: text mining, prediction, high-throughput screens or automatic expansion of pathway diagrams; not curated as such by hand
Identifier: Q8IZU1
Protein name: Protein FAM9A

Text-mined or predicted regulation:
1. Transcription factors without a cited paper, each regulates transcription of FAM9A: CEBPA, CTCF, ESR1, FOXA1, STAT1 [PAZAR, DoRothEA confidence D]